ascorbate glutathione cycle

Organism: Zea mays Oh7B
Source: MaizeGDB_E2P2_Oh7B E2P2 pathway table (computationally predicted pathway/genome database)

Reaction steps:
1. dehydroascorbate + 2 glutathione => L-ascorbate + glutathione disulfide (EC 1.8.5.1; 1.8.5.1-RXN)
   enzyme: glutathione dehydrogenase (ascorbate), encoded by Zm00038ab025800, Zm00038ab096720, Zm00038ab099990, Zm00038ab123360, Zm00038ab160470, Zm00038ab166290, Zm00038ab168630, Zm00038ab170400, Zm00038ab224970, Zm00038ab272380, Zm00038ab286220, Zm00038ab290670, Zm00038ab345510, Zm00038ab362650, Zm00038ab363930, Zm00038ab363940, Zm00038ab385900, Zm00038ab385940
   follows step 4
2. 2 L-ascorbate + hydrogen peroxide + 2 H+ => 2 monodehydroascorbate radical + 2 H2O (EC 1.11.1.11; RXN-3521)
   no enzyme is linked to this step in the database
   follows step 3
3. H+ + 2 monodehydroascorbate radical + NADPH => 2 L-ascorbate + NADP+ + 2 H+ (EC 1.6.5; RXN-3522)
   no enzyme is linked to this step in the database
4. 2 monodehydroascorbate radical => L-ascorbate + dehydroascorbate + 2 H+ (RXN-3523; spontaneous)
   follows step 2

Genes (18): Zm00038ab025800, Zm00038ab096720, Zm00038ab099990, Zm00038ab123360, Zm00038ab160470, Zm00038ab166290, Zm00038ab168630, Zm00038ab170400, Zm00038ab224970, Zm00038ab272380, Zm00038ab286220, Zm00038ab290670, Zm00038ab345510, Zm00038ab362650, Zm00038ab363930, Zm00038ab363940, Zm00038ab385900, Zm00038ab385940

Identifier: PWY-2261
Synonyms: hydrogen peroxide detoxification
Pathway class: Reactive Oxygen Species Degradation
Evidence in the reference record: computational

Summary (from the reference record of this pathway):
Many metabolic processes, including respiration, photosynthetic electron transport and oxidation of glycolate in photorespiration, generate active oxygen species such as singleton oxygen and hydrogen peroxide. The toxic singleton oxygen and hydrogen peroxide can damage membrane lipids and certain enzymes and thus interrupt the cell function. The ascorbate-glutathione cycle scavenges hydrogen peroxide. In this cycle, ascorbate and glutathione are not consumed. They transfer reducing power from NADPH and reduce hydrogen peroxide to H2O. Hydrogen peroxide is reduced to H2O by ascorbate peroxidase using ascorbate, which generates monodehydroascorbate. Monodehydroascorbate is a radical. It can be reduced to ascorbate by monodehydroascorbate reductase. If not reduced rapidly, monodehydroascorbate is disproportionated into ascorbate and dehydroascorbate. Dehydroascorbate is reduced to ascorbate by dehydroascorbate reductase using reduced glutathione as the reducing agent. Oxidized glutathione is in-turn reduced by glutathione reductase using NADPH. The ascorbate-glutathione cycle presents in at least four different subcellular locations including the cytosol, chloroplast, mitochondrion and peroxisome. Studies of the Arabidopsis enzymes of the pathway show that the same set of enzymes, including ascorbate peroxidase, monodehydroascorbate reductase and glutathione reductase, are dual targeted to chloroplast and mitochondrion[PMID 12954611].
